# Cell cycle organisation > organelle division > mitochondrion and peroxisome division > dynamin-like protein (DRP3)

Organism: Medicago truncatula
Source: MapMan bin assignment (PLAZA 5.0)

Genes assigned to this bin (2):
- Medtr2g009690
- Medtr4g093750

Identifier: 13.6.2.1
Parent bin: Cell cycle organisation > organelle division > mitochondrion and peroxisome division
